One subsystem of 2850322.3 (emmamglass/ProbioticsAndWomensHealth), a genome-scale metabolic model of Diplocloster modestus: 15 reactions and 15 genes.
The model file names no subsystems; reactions are grouped by the subsystem or pathway that their identifiers have in BiGG, VMH, KEGG or MetaCyc, so a group may be only a fragment of its pathway.
Identifiers like csci:HDCHBGLK_03307 are KEGG genes, often of other species, which seem to stand in for this genome's matching genes.

1. RXN-6321, EC 2.1.2.10
   5-Formyltetrahydrofolate + H+ => 5-10-Methenyltetrahydrofolate + H2O  (cytosol)
   Genes: csci:HDCHBGLK_03307

2. Methenyltetrahydrofolate Cyclohydrolase, EC 3.5.4.9
   H+ + 10-Formyltetrahydrofolate <=> H2O + 5-10-Methenyltetrahydrofolate  (cytosol)
   Genes: coo:CCU_25700

3. Methylenetetrahydrofolate Dehydrogenase (Nadp+), EC 1.5.1.5
   NADPH + 5-10-Methenyltetrahydrofolate <=> NADP + 5-10-Methylenetetrahydrofolate  (cytosol)
   Genes: coo:CCU_25700

4. 5-Methyltetrahydrofolate:Nad+ Oxidoreductase, EC 1.5.1.20
   NADH + H+ + 5-10-Methylenetetrahydrofolate <=> NAD + 5-Methyltetrahydrofolate  (cytosol)
   Genes: dho:Dia5BBH33_11510 or amic:Ami3637_12055

5. 5,10-methylenetetrahydrofolate reductase (FADH)-(NADP), EC 1.5.1.20
   NADPH + H+ + 5-10-Methylenetetrahydrofolate <=> NADP + 5-Methyltetrahydrofolate  (cytosol)
   Genes: dho:Dia5BBH33_11510 or amic:Ami3637_12055

6. N2-Formyl-N1-(5-phospho-D-ribosyl)glycinamide formyltransferase, EC 2.1.2.2
   2 H+ + Tetrahydrofolate + N-Formyl-GAR <=> H2O + 5-10-Methenyltetrahydrofolate + GAR  (cytosol)
   Genes: csci:HDCHBGLK_02218

7. 5-Formyltetrahydrofolate Cyclo-Ligase, EC 6.3.3.2
   ATP + 5-Formyltetrahydrofolate => ADP + Phosphate + 5-10-Methenyltetrahydrofolate  (cytosol)
   Genes: bhan:CGC63_07285 or hdi:HDIA_3226 or rum:CK1_06990

8. 10-Formyltetrahydrofolate:L-methionyl-tRNA N-formyltransferase, EC 2.1.2.9
   10-Formyltetrahydrofolate + L-Methionyl-tRNA <=> N-Formylmethionyl-tRNA + H+ + Tetrahydrofolate  (cytosol)
   Genes: tmr:Tmar_0918 or blau:DQQ01_05010 or srb:P148_SR1C001G0826 or eat:EAT1b_2867

9. Formate--Tetrahydrofolate Ligase, EC 6.3.4.3
   ATP + Formate + Tetrahydrofolate <=> ADP + Phosphate + 10-Formyltetrahydrofolate  (cytosol)
   Genes: cbol:CGC65_16825

10. 5,6,7,8-Tetrahydrofolate:Nadp+ Oxidoreductase, EC 1.5.1.3
   Folate + 2 NADPH + 2 H+ <=> 2 NADP + Tetrahydrofolate  (cytosol)
   Genes: rob:CK5_02970 or ocy:OSSY52_00900

11. 5,6,7,8-tetrahydrofolate:NADP+ oxidoreductase, EC 1.5.1.3
   NADP + Tetrahydrofolate <=> NADPH + H+ + Dihydrofolate  (cytosol)
   Genes: rob:CK5_02970 or ocy:OSSY52_00900

12. Dihydrofolate:NAD+ oxidoreductase, EC 1.5.1.3
   NAD + Dihydrofolate <=> NADH + H+ + Folate  (cytosol)
   Genes: rob:CK5_02970 or ocy:OSSY52_00900

13. 5,6,7,8-Tetrahydrofolate:NAD+ oxidoreductase, EC 1.5.1.3
   2 NAD + Tetrahydrofolate <=> 2 NADH + 2 H+ + Folate  (cytosol)
   Genes: rob:CK5_02970 or ocy:OSSY52_00900

14. Dihydrofolate:NADP+ oxidoreductase, EC 1.5.1.3
   NADP + Dihydrofolate <=> NADPH + H+ + Folate  (cytosol)
   Genes: rob:CK5_02970 or ocy:OSSY52_00900

15. 5,6,7,8-Tetrahydrofolate:NAD+ oxidoreductase, EC 1.5.1.3
   NADH + H+ + Dihydrofolate <=> NAD + Tetrahydrofolate  (cytosol)
   Genes: rob:CK5_02970 or ocy:OSSY52_00900

Subsystem: One carbon pool by folate